Organism: Erigeron canadensis
Source: MapMan bin assignment (PLAZA 5.0)

Genes assigned to this bin (2):
- ECA233G1907
- ECA234G2024

MapMan bin: Coenzyme metabolism > tetrahydrofolate metabolism > pterin biosynthesis > Nudix-type hydrolase
Identifier: 7.5.2.2
Parent bin: Coenzyme metabolism > tetrahydrofolate metabolism > pterin biosynthesis
